A KEGG organism pathway
Organism: Conchiformibius kuhniae (Prokaryotes > Bacteria > Betaproteobacteria > Conchiformibius)
The steps and any description are KEGG's general ones. This genome's genes are matched to them by orthology.

## Reaction sequence 1 (genes listed for only part of it)
(1) D-Glucose 1-phosphate => dTDP-glucose. Reaction R02328. No gene is listed for this step.
(2) dTDP-glucose => dTDP-4-oxo-6-deoxy-D-glucose. dTDP-glucose <=> dTDP-4-oxo-6-deoxy-D-glucose + H2O (R06513, EC 4.2.1.46). Catalysed by dTDP-glucose 4,6-dehydratase: rfbB (LVJ77_11715).
(3) dTDP-4-oxo-6-deoxy-D-glucose <=> dTDP-4-dehydro-beta-L-rhamnose (R06514, EC 5.1.3.13). Catalysed by dTDP-4-dehydrorhamnose 3,5-epimerase: rfbC (LVJ77_03035).
(4) dTDP-4-dehydro-beta-L-rhamnose => dTDP-L-rhamnose. dTDP-L-rhamnose + NADP+ <=> dTDP-4-dehydro-beta-L-rhamnose + NADPH + H+ (R02777, EC 1.1.1.133). Catalysed by dTDP-4-dehydrorhamnose reductase: rfbD (LVJ77_03030).

## Further reactions
* UDP-N-acetyl-alpha-D-glucosamine => UDP-2-acetamido-2,6-dideoxy-beta-L-arabino-hexos-4-ulose. UDP-N-acetyl-alpha-D-glucosamine <=> UDP-2-acetamido-2,6-dideoxy-beta-L-arabino-hexos-4-ulose + H2O (R09697, EC 4.2.1.115). Catalysed by UDP-N-acetylglucosamine 4,6-dehydratase: pseB (LVJ77_11275).
* Pseudaminic acid => CMP-pseudaminic acid. Pseudaminic acid + CTP <=> CMP-pseudaminic acid + Diphosphate (R09843, EC 2.7.7.81). Catalysed by pseudaminic acid cytidylyltransferase: pseF (LVJ77_11300).
* CDP-4-dehydro-6-deoxy-D-glucose => CDP-4-dehydro-3,6-dideoxy-D-glucose. CDP-4-dehydro-3,6-dideoxy-D-glucose + NAD+ + H2O <=> CDP-4-dehydro-6-deoxy-D-glucose + NADH + H+ (R03391, EC 1.17.1.1). Catalysed by CDP-4-dehydro-6-deoxyglucose reductase, E3: LVJ77_04155.
* CDP-4-dehydro-6-deoxy-D-glucose => CDP-4-dehydro-3,6-dideoxy-D-glucose. CDP-4-dehydro-3,6-dideoxy-D-glucose + NADP+ + H2O <=> CDP-4-dehydro-6-deoxy-D-glucose + NADPH + H+ (R03392, EC 1.17.1.1). Catalysed by CDP-4-dehydro-6-deoxyglucose reductase, E3: LVJ77_04155.
* D-Glucose 1-phosphate <=> UDP-glucose. UTP + D-Glucose 1-phosphate <=> Diphosphate + UDP-glucose (R00289, EC 2.7.7.9). Catalysed by UTP--glucose-1-phosphate uridylyltransferase: galU (LVJ77_07680).

## Other genes on the map
* LVJ77_02895: phospho-sugar mutase [K01840; EC 5.4.2.8]

The pathway described above: O-Antigen nucleotide sugar biosynthesis - Conchiformibius kuhniae
KEGG pathway ckh00541
Class: Metabolism > Glycan biosynthesis and metabolism

## Modules complete in this genome
* ADP-LDmanHep biosynthesis, sedoheptulose-7P => ADP-LDmanHep (M00064)
* dTDP-L-Rha biosynthesis, Glc-1P => dTDP-L-Rha (M00793)
